Pathway: Mismatch repair - Thermococcus onnurineus
KEGG pathway ton03430
Organism: Thermococcus onnurineus (Prokaryotes > Archaea > Methanobacteriota > Thermococcus)
The steps and any description are KEGG's general ones. This genome's genes are matched to them by orthology.
Class: Genetic Information Processing > Replication and repair

DNA mismatch repair (MMR) is a highly conserved biological pathway that plays a key role in maintaining genomic stability. MMR corrects DNA mismatches generated during DNA replication, thereby preventing mutations from becoming permanent in dividing cells. MMR also suppresses homologous recombination and was recently shown to play a role in DNA damage signaling. Defects in MMR are associated with genome-wide instability, predisposition to certain types of cancer including HNPCC, resistance to certain chemotherapeutic agents, and abnormalities in meiosis and sterility in mammalian systems. The Escherichia coli MMR pathway has been extensively studied and is well characterized. In E. coli, the mismatch-activated MutS-MutL-ATP complex licenses MutH to incise the nearest unmethylated GATC sequence. UvrD and an exonuclease generate a gap. This gap is filled by pol III and DNA ligase. The GATC sites are then methylated by Dam. Several human MMR proteins have been identified based on their homology to E. coli MMR proteins. These include human homologs of MutS and MutL. Although E. coli MutS and MutL proteins are homodimers, human MutS and MutL homologs are heterodimers. The role of hemimethylated dGATC sites as a signal for strand discrimination is not conserved from E. coli to human. Human MMR is presumed to be nick-directed in vivo, and is thought to discriminate daughter and template strands using a strand-specific nick.

Genes:
TON_0711: MutS-like DNA mismatch repair ATPase [K07456]
TON_1380: UvrD/REP helicase [K03657; EC 5.6.2.4]
TON_0518: ssDNA-specific exonuclease [K07462; EC 3.1.-.-]
TON_0826: proliferating cell nuclear antigen (PCNA) [K04802]
TON_1515: thermostable DNA ligase [K10747; EC 6.5.1.1, 6.5.1.6, 6.5.1.7]
